One subsystem of AGORA2 Lachnospiraceae nov ERR2221263, a genome-scale metabolic model of Lachnospiraceae nov ERR2221263, version 2.01: 10 reactions and 7 genes.
Reactions are grouped by the subsystem they have in other AGORA2 strains.

reaction | equation | compartment | EC | gene rule | PMID
acyl-carrier protein synthase | apoprotein + CoA => acyl carrier protein + H+ + adenosine 3,5-bismonophosphate(4-) | cytoplasm | 2.7.8.7 | - | -
3-methyl-2-oxobutanoate hydroxymethyltransferase | 3-methyl-2-oxobutanoate + H2O + 5,10-Methylenetetrahydrofolate => 2-Dehydropantoate + 5,6,7,8-Tetrahydrofolate | cytoplasm | 2.1.2.11 | ERR2221263.contigs.RAST.CDS.863 | -
2 dehydropantoate 2 reductase | 2-Dehydropantoate + H+ + NADPH <=> NADP+ + (R)-Pantoate | cytoplasm | 1.1.1.169 | ERR2221263.contigs.RAST.CDS.1610 | -
pantothenate synthase | beta-alanine + ATP + (R)-Pantoate => AMP + H+ + (R)-Pantothenate + Diphosphate | cytoplasm | 6.3.2.1 | ERR2221263.contigs.RAST.CDS.865 | -
Pantothenate Kinase | ATP + (R)-Pantothenate => D-4-Phosphopantothenate + ADP + H+ | cytoplasm | 2.7.1.33 | ERR2221263.contigs.RAST.CDS.2188 | -
Phosphopantothenate-Cysteine Ligase | D-4-Phosphopantothenate + ATP + L-cysteine => N-((R)-4-Phosphopantothenoyl)-L-cysteine + AMP + H+ + Diphosphate | cytoplasm | 6.3.2.-, 6.3.2.5 | ERR2221263.contigs.RAST.CDS.867 | -
Phosphopantothenoylcysteine Decarboxylase | N-((R)-4-Phosphopantothenoyl)-L-cysteine + H+ => CO2 + Pantetheine 4-phosphate | cytoplasm | 4.1.1.36 | ERR2221263.contigs.RAST.CDS.867 and ERR2221263.contigs.RAST.CDS.867 | -
Phosphopantetheine Adenylyltransferase (Ec 2.7.7.3) | ATP + H+ + Pantetheine 4-phosphate => Dephospho-CoA + Diphosphate | cytoplasm | - | ERR2221263.contigs.RAST.CDS.1509 | -
Dephospho Coenzyme A Kinase | ATP + Dephospho-CoA => ADP + CoA + H+ | cytoplasm | 2.7.1.24 | ERR2221263.contigs.RAST.CDS.1403 | -
(R)-4-Phosphopantothenate:L-Cysteine Ligase Ec:6.3.2.5 | D-4-Phosphopantothenate + CTP + L-cysteine => N-((R)-4-Phosphopantothenoyl)-L-cysteine + CMP + H+ + Diphosphate | cytoplasm | 6.3.2.5 | ERR2221263.contigs.RAST.CDS.867 | -

Genes: ERR2221263.contigs.RAST.CDS.1403, ERR2221263.contigs.RAST.CDS.1610, ERR2221263.contigs.RAST.CDS.863, ERR2221263.contigs.RAST.CDS.865, ERR2221263.contigs.RAST.CDS.2188, ERR2221263.contigs.RAST.CDS.867, ERR2221263.contigs.RAST.CDS.1509

Subsystem: CoA synthesis